Glycerol degradation via glycerol kinase pathway in Aphis craccivora

Class: Polyol metabolism. Proteins placed by automatic annotation (unreviewed entries).

Sub-pathway: sn-glycerol 3-phosphate from glycerol
Step 1 of 1: glycerol kinase (EC 2.7.1.30). Genes: FWK35_00002451 (A0A6G0ZLU1)
  glycerol + ATP = sn-glycerol 3-phosphate + ADP + H(+) [RHEA:21644]

Not placed at a step:
Other members. Genes: FWK35_00010820 (A0A6G0ZGV9), FWK35_00001497 (A0A6G0ZJ48)
